# Vesicle trafficking > Golgi-ER retrograde trafficking > vesicle tethering > DSL1 tethering complex > component MIP1

Organism: Zoysia japonica ssp. nagirizaki
Source: MapMan bin assignment (PLAZA 5.0)

Genes assigned to this bin (1):
- Zjn_sc00087.1.g00620.1.sm.mkhc

Identifier: 22.2.3.2.2
Parent bin: Vesicle trafficking > Golgi-ER retrograde trafficking > vesicle tethering > DSL1 tethering complex
